Purine catabolism in Bacillus thuringiensis HD571
Subsystem of AGORA2 Bacillus thuringiensis HD571, a genome-scale metabolic model of Bacillus thuringiensis HD571, version 2.01. It holds 9 reactions and 15 genes.

1. 5aizc decarboxylase (5AIZCDC), EC 4.1.1.21
   5-amino-1-(5-phospho-D-ribosyl)imidazole-4-carboxylate + proton -> 5-amino-1-(5-phospho-D-ribosyl)imidazole + Carbon dioxide  (cytosol)
   Genes: (Bacillus_thuringiensis_HD571__.RAST.CDS.3464 and Bacillus_thuringiensis_HD571__.RAST.CDS.3463) or Bacillus_thuringiensis_HD571__.RAST.CDS.3464 or Bacillus_thuringiensis_HD571__.RAST.CDS.3463

2. adenosine hydrolase (ADNUC), EC 3.2.2.8
   Adenosine + Water -> Adenine + D-ribose  (cytosol)
   Genes: Bacillus_thuringiensis_HD571__.RAST.CDS.546 or Bacillus_thuringiensis_HD571__.RAST.CDS.2788 or Bacillus_thuringiensis_HD571__.RAST.CDS.32 or Bacillus_thuringiensis_HD571__.RAST.CDS.31 or Bacillus_thuringiensis_HD571__.RAST.CDS.1204

3. Purine-Nucleoside Phosphorylase (Deoxyadenosine) (PUNP2), EC 2.4.2.1
   2-deoxyadenosine + hydrogenphosphate <-> 2-Deoxy-D-ribose 1-phosphate + Adenine  (cytosol)
   Genes: Bacillus_thuringiensis_HD571__.RAST.CDS.2612 or Bacillus_thuringiensis_HD571__.RAST.CDS.4598 or Bacillus_thuringiensis_HD571__.RAST.CDS.1759

4. Purine-Nucleoside Phosphorylase (Deoxyguanosine) (PUNP4), EC 2.4.2.1, 2.4.2.4
   Deoxyguanosine + hydrogenphosphate <-> 2-Deoxy-D-ribose 1-phosphate + Guanine  (cytosol)
   Genes: Bacillus_thuringiensis_HD571__.RAST.CDS.1759 or Bacillus_thuringiensis_HD571__.RAST.CDS.4598 or Bacillus_thuringiensis_HD571__.RAST.CDS.2612

5. Purine-Nucleoside Phosphorylase (Deoxyinosine) (PUNP6), EC 2.4.2.1, 2.4.2.4
   Deoxyinosine + hydrogenphosphate <-> 2-Deoxy-D-ribose 1-phosphate + Hypoxanthine  (cytosol)
   Genes: Bacillus_thuringiensis_HD571__.RAST.CDS.2612 or Bacillus_thuringiensis_HD571__.RAST.CDS.1759 or Bacillus_thuringiensis_HD571__.RAST.CDS.4598

6. Purine-Nucleoside Phosphorylase (Inosine) (PUNP5), EC 2.4.2.1, 2.4.2.15
   Inosine + hydrogenphosphate <-> Hypoxanthine + alpha-D-Ribose 1-phosphate  (cytosol)
   Genes: Bacillus_thuringiensis_HD571__.RAST.CDS.2612 or Bacillus_thuringiensis_HD571__.RAST.CDS.4598 or Bacillus_thuringiensis_HD571__.RAST.CDS.1759

7. Purine-Nucleoside Phosphorylase (Guanosine) (PUNP3), EC 2.4.2.1, 2.4.2.15
   Guanosine + hydrogenphosphate <-> Guanine + alpha-D-Ribose 1-phosphate  (cytosol)
   Genes: Bacillus_thuringiensis_HD571__.RAST.CDS.2612 or Bacillus_thuringiensis_HD571__.RAST.CDS.1759 or Bacillus_thuringiensis_HD571__.RAST.CDS.4598

8. 5-Nucleotidase (IMP) (NTD11), EC 3.1.3.5, 3.1.3.99
   Water + IMP -> Inosine + hydrogenphosphate  (cytosol)
   Genes: Bacillus_thuringiensis_HD571__.RAST.CDS.797 or Bacillus_thuringiensis_HD571__.RAST.CDS.1773

9. Xanthine phosphoribosyltransferase, reversible (XPPTr), EC 2.4.2.22, 2.4.2.8
   Diphosphate + Xanthosine 5-phosphate <-> 5-Phospho-alpha-D-ribose 1-diphosphate + Xanthine  (cytosol)
   Genes: (Bacillus_thuringiensis_HD571__.RAST.CDS.2524 or Bacillus_thuringiensis_HD571__.RAST.CDS.3229) or Bacillus_thuringiensis_HD571__.RAST.CDS.4703

Genes: Bacillus_thuringiensis_HD571__.RAST.CDS.3464, Bacillus_thuringiensis_HD571__.RAST.CDS.3463, Bacillus_thuringiensis_HD571__.RAST.CDS.546, Bacillus_thuringiensis_HD571__.RAST.CDS.2788, Bacillus_thuringiensis_HD571__.RAST.CDS.32, Bacillus_thuringiensis_HD571__.RAST.CDS.31, Bacillus_thuringiensis_HD571__.RAST.CDS.1204, Bacillus_thuringiensis_HD571__.RAST.CDS.797, Bacillus_thuringiensis_HD571__.RAST.CDS.1773, Bacillus_thuringiensis_HD571__.RAST.CDS.2612, Bacillus_thuringiensis_HD571__.RAST.CDS.4598, Bacillus_thuringiensis_HD571__.RAST.CDS.1759, Bacillus_thuringiensis_HD571__.RAST.CDS.2524, Bacillus_thuringiensis_HD571__.RAST.CDS.3229, Bacillus_thuringiensis_HD571__.RAST.CDS.4703